Organism: Halomonas icarae. Proteins placed by automatic annotation (unreviewed entries).

Sub-pathway: 2-amino-4-hydroxy-6-hydroxymethyl-7,8-dihydropteridine diphosphate from 7,8-dihydroneopterin triphosphate
Step 3 of 4: dihydroneopterin aldolase (EC 4.1.2.25); 7,8-dihydroneopterin epimerase (EC 5.1.99.8). Genes: folB (GRB80_12355, A0A7X4W0C2)
  7,8-dihydroneopterin = 6-hydroxymethyl-7,8-dihydropterin + glycolaldehyde [RHEA:10540]
  7,8-dihydroneopterin = 7,8-dihydromonapterin [RHEA:45328]

Sub-pathway: 7,8-dihydrofolate from 2-amino-4-hydroxy-6-hydroxymethyl-7,8-dihydropteridine diphosphate and 4-aminobenzoate
Step 2 of 2: tetrahydrofolate synthase (EC 6.3.2.17); dihydrofolate synthase (EC 6.3.2.12). Genes: folC (GRB80_02085, A0A7X4VX33)
  (6S)-5,6,7,8-tetrahydrofolyl-(gamma-L-Glu)(n) + L-glutamate + ATP = (6S)-5,6,7,8-tetrahydrofolyl-(gamma-L-Glu)(n+1) + ADP + phosphate + H(+) [RHEA:10580]
  7,8-dihydropteroate + L-glutamate + ATP = 7,8-dihydrofolate + ADP + phosphate + H(+) [RHEA:23584]
  10-formyltetrahydrofolyl-(gamma-L-Glu)(n) + L-glutamate + ATP = 10-formyltetrahydrofolyl-(gamma-L-Glu)(n+1) + ADP + phosphate + H(+) [RHEA:51904]
  (6R)-5,10-methylenetetrahydrofolyl-(gamma-L-Glu)(n) + L-glutamate + ATP = (6R)-5,10-methylenetetrahydrofolyl-(gamma-L-Glu)(n+1) + ADP + phosphate + H(+) [RHEA:51912]

Sub-pathway: 5,6,7,8-tetrahydrofolate from 7,8-dihydrofolate
Step 1 of 1: dihydrofolate reductase (EC 1.5.1.3). Genes: GRB80_08375 (A0A7X4VYV5)
  (6S)-5,6,7,8-tetrahydrofolate + NADP(+) = 7,8-dihydrofolate + NADPH + H(+) [RHEA:15009]

Not placed at a step:
Other members. Genes: folK (GRB80_12360, A0A7X4W0W7), folK (GRB80_15100, A0A7X5AMT1)

Pathway: tetrahydrofolate biosynthesis (cofactor biosynthesis) in Halomonas icarae.
